Phosphatidylethanolamine biosynthesis in Tepidimonas thermarum

Class: Phospholipid metabolism. Proteins placed by automatic annotation (unreviewed entries).

Sub-pathway: phosphatidylethanolamine from CDP-diacylglycerol
Step 2 of 2: phosphatidylserine decarboxylase (EC 4.1.1.65). Genes: psd_2 (Tther_01950, A0A554WYI8)
  a 1,2-diacyl-sn-glycero-3-phospho-L-serine + H(+) = a 1,2-diacyl-sn-glycero-3-phosphoethanolamine + CO2 [RHEA:20828]

Not placed at a step:
Other members. Genes: psd_1 (Tther_00045, A0A554X8U9)
